# RNA processing > RNA modification > snRNA maturation > DSP snRNA processing complex > nuclease component CPSF73-I

Organism: Manihot esculenta
Source: MapMan bin assignment (MapMan store resource 540)

Genes assigned to this bin (1):
- LOC110624826 (cleavage and polyadenylation specificity factor subunit 3-I)

Identifier: 16.2.3.1.5
Parent bin: RNA processing > RNA modification > snRNA maturation > DSP snRNA processing complex
